AMP biosynthesis via salvage pathway in Elachura formosa

Class: Purine metabolism. Proteins placed by automatic annotation (unreviewed entries).

Sub-pathway: AMP from adenine
Step 1 of 1: adenine phosphoribosyltransferase (EC 2.4.2.7). Genes: Aprt (ELAFOR_R13968, A0A851USK8)
  AMP + diphosphate = 5-phospho-alpha-D-ribose 1-diphosphate + adenine [RHEA:16609]

Sub-pathway: AMP from adenosine
Step 1 of 1: adenosine kinase (EC 2.7.1.20). Genes: Adk_0 (ELAFOR_R12949, A0A851TSW4), Adk_2 (ELAFOR_R14654, A0A851UUP6), Adk_1 (ELAFOR_R15288, A0A851UYT6)
  adenosine + ATP = AMP + ADP + H(+) [RHEA:20824]
